Organism: Sequoiadendron giganteum
Source: MapMan bin assignment (PLAZA 5.0)

Genes assigned to this bin (3):
- SEGI_23095
- SEGI_23646
- SEGI_38936

MapMan bin: Protein modification > lipidation > glycophosphatidylinositol (GPI) anchor addition > GPI pre-assembly > mannosyltransferase-II (PIG-V)
Identifier: 18.3.4.1.4
Parent bin: Protein modification > lipidation > glycophosphatidylinositol (GPI) anchor addition > GPI pre-assembly
